EMBL GEMs Acholeplasma brassicae O502: Cysteine Metabolism
Organism: Acholeplasma brassicae O502
7 reactions and 6 genes.
The model file names no subsystems; reactions are grouped by the subsystem or pathway that their identifiers have in BiGG, VMH, KEGG or MetaCyc, so a group may be only a fragment of its pathway.

- Cys-Gly + H2O → L-Cysteine + Glycine in the cytosol. Alanyl aminopeptidase (cys-gly) (EC 3.4.13.18), encoded by WP_030004055.1.
- L-Cysteine → L-Alanine + Sulfur in the cytosol. Cysteine desulfurase, encoded by WP_030004055.1.
- H2O + Adenosine 3',5'-bisphosphate → AMP + Phosphate in the cytosol. 3',5'-bisphosphate nucleotidase (EC 3.1.3.7), encoded by WP_084232920.1.
- ATP + GTP + H2O + Sulfate → Adenosine 5'-phosphosulfate + GDP + Phosphate + Diphosphate in the cytosol. Sulfate adenyltransferase (EC 2.7.7.4), encoded by WP_030004194.1.
- Adenosine 5'-phosphosulfate + ATP → ADP + H+ + 3'-Phosphoadenylyl sulfate in the cytosol. Adenylyl-sulfate kinase (EC 2.7.1.25), encoded by WP_084232954.1.
- Acetyl-CoA + L-Serine ⇌ O-Acetyl-L-serine + CoA in the cytosol. Serine O-acetyltransferase (EC 2.3.1.30), encoded by WP_030005120.1.
- O-Acetyl-L-serine + Hydrogen sulfide → Acetate + L-Cysteine + H+ in the cytosol. Cysteine synthase (EC 2.5.1.65), encoded by WP_052591310.1.

Genes: WP_084232954.1, WP_030004055.1, WP_084232920.1, WP_052591310.1, WP_030004194.1, WP_030005120.1